Protein glycosylation in Malurus elegans

Class: Protein modification. Proteins placed by automatic annotation (unreviewed entries).

Member: alpha-1,3-mannosyl-glycoprotein 2-beta-N-acetylglucosaminyltransferase (EC 2.4.1.101). Genes: Mgat1 (MALELE_R14837, A0A7K6HA75)
  N(4)-(alpha-D-Man-(1->3)-[alpha-D-Man-(1->3)-[alpha-D-Man-(1->6)]-alpha-D-Man-(1->6)]-beta-D-Man-(1->4)-beta-D-GlcNAc-(1->4)-beta-D-GlcNAc)-L-asparaginyl-[protein] (N-glucan mannose isomer 5A1,2) + UDP-N-acetyl-alpha-D-glucosamine = N(4)-{beta-D-GlcNAc-(1->2)-alpha-D-Man-(1->3)-[alpha-D-Man-(1->3)-[alpha-D-Man-(1->6)]-alpha-D-Man-(1->6)]-beta-D-Man-(1->4)-beta-D-GlcNAc-(1->4)-beta-D-GlcNAc}-L-asparaginyl-[protein] + UDP + H(+) [RHEA:11456]
Member: alpha-1,6-mannosyl-glycoprotein 2-beta-N-acetylglucosaminyltransferase (EC 2.4.1.143). Genes: Mgat2 (MALELE_R14835, A0A7K6GNB8)
  an N(4)-{beta-D-GlcNAc-(1->2)-alpha-D-Man-(1->3)-[alpha-D-Man-(1->6)]-beta-D-Man-(1->4)-beta-D-GlcNAc-(1->4)-beta-D-GlcNAc}-L-asparaginyl-[protein] + UDP-N-acetyl-alpha-D-glucosamine = N(4)-{beta-D-GlcNAc-(1->2)-alpha-D-Man-(1->3)-[beta-D-GlcNAc-(1->2)-alpha-D-Man-(1->6)]-beta-D-Man-(1->4)-beta-D-GlcNAc-(1->4)-beta-D-GlcNAc}-L-asparaginyl-[protein] + UDP + H(+) [RHEA:12941]
Member: dolichyldiphosphatase (EC 3.6.1.43). Genes: Dolpp1 (MALELE_R06885, A0A7K6G740)
  a di-trans,poly-cis-dolichyl diphosphate + H2O = a di-trans,poly-cis-dolichyl phosphate + phosphate + H(+) [RHEA:14385]
Member: N-acetylgalactosaminide beta-1,3-galactosyltransferase (EC 2.4.1.122). Genes: C1galt1 (MALELE_R07805, A0A7K6GWL4)
  an N-acetyl-alpha-D-galactosaminyl derivative + UDP-alpha-D-galactose = a beta-D-galactosyl-(1->3)-N-acetyl-alpha-D-galactosaminyl derivative + UDP + H(+) [RHEA:15621]
Member: alpha-1,6-mannosyl-glycoprotein 6-beta-N-acetylglucosaminyltransferase (EC 2.4.1.155). Genes: Mgat5 (MALELE_R02589, A0A7K6GR09), Mgat5b (MALELE_R14344, A0A7K6H1N1)
  N(4)-{beta-D-GlcNAc-(1->2)-[beta-D-GlcNAc-(1->4)]-alpha-D-Man-(1->3)-[beta-D-GlcNAc-(1->2)-alpha-D-Man-(1->6)]-beta-D-Man-(1->4)-beta-D-GlcNAc-(1->4)-beta-D-GlcNAc}-L-asparaginyl-[protein] + UDP-N-acetyl-alpha-D-glucosamine = N(4)-{beta-D-GlcNAc-(1->2)-[beta-D-GlcNAc-(1->4)]-alpha-D-Man-(1->3)-[beta-D-GlcNAc-(1->2)-[beta-D-GlcNAc-(1->6)]-alpha-D-Man-(1->6)]-beta-D-Man-(1->4)-beta-D-GlcNAc-(1->4)-beta-D-GlcNAc}-L-asparaginyl-[protein] + UDP + H(+) [RHEA:16921]
Member: dolichyl-phosphate-mannose--protein mannosyltransferase (EC 2.4.1.109). Genes: Pomt1 (MALELE_R13215, A0A7K6G7I3)
  a di-trans,poly-cis-dolichyl beta-D-mannosyl phosphate + L-seryl-[protein] = 3-O-(alpha-D-mannosyl)-L-seryl-[protein] + a di-trans,poly-cis-dolichyl phosphate + H(+) [RHEA:17377]
  a di-trans,poly-cis-dolichyl beta-D-mannosyl phosphate + L-threonyl-[protein] = 3-O-(alpha-D-mannosyl)-L-threonyl-[protein] + a di-trans,poly-cis-dolichyl phosphate + H(+) [RHEA:53396]
Member: N-acetyllactosamine synthase (EC 2.4.1.90). Genes: B4galt4 (MALELE_R02200, A0A7K6GB84), B4galt2 (MALELE_R07914, A0A7K6GVQ4), B4galt1 (MALELE_R05486, A0A7K6H856)
  N-acetyl-D-glucosamine + UDP-alpha-D-galactose = beta-D-galactosyl-(1->4)-N-acetyl-D-glucosamine + UDP + H(+) [RHEA:17745]
Member: dolichyl-phosphate beta-D-mannosyltransferase (EC 2.4.1.83). Genes: Dpm1 (MALELE_R03772, A0A7K6H2S4)
  a di-trans,poly-cis-dolichyl phosphate + GDP-alpha-D-mannose = a di-trans,poly-cis-dolichyl beta-D-mannosyl phosphate + GDP [RHEA:21184]
Member: dolichyl-diphosphooligosaccharide--protein glycotransferase (EC 2.4.99.18). Genes: Stt3b (MALELE_R06072, A0A7K6GPI7), Stt3a (MALELE_R03776, A0A7K6GU32)
  a di-trans,poly-cis-dolichyl diphosphooligosaccharide + L-asparaginyl-[protein] = N(4)-(oligosaccharide-(1->4)-N-acetyl-beta-D-glucosaminyl-(1->4)-N-acetyl-beta-D-glucosaminyl)-L-asparaginyl-[protein] + a di-trans,poly-cis-dolichyl diphosphate + H(+) [RHEA:22980]
Member: galactosylgalactosylxylosylprotein 3-beta-glucuronosyltransferase (EC 2.4.1.135). Genes: B3gat1_0 (MALELE_R04788, A0A7K6GB45), B3gat1_1 (MALELE_R01451, A0A7K6GCG6), B3gat1_2 (MALELE_R07172, A0A7K6H195), B3gat2 (MALELE_R12484, A0A7K6H2F2)
  3-O-(beta-D-galactosyl-(1->3)-beta-D-galactosyl-(1->4)-beta-D-xylosyl)-L-seryl-[protein] + UDP-alpha-D-glucuronate = 3-O-(beta-D-GlcA-(1->3)-beta-D-Gal-(1->3)-beta-D-Gal-(1->4)-beta-D-Xyl)-L-seryl-[protein] + UDP + H(+) [RHEA:24168]
Member: GDP-Man:Man1GlcNAc2-PP-dolichol alpha-1,3-mannosyltransferase (EC 2.4.1.132); GDP-Man:Man2GlcNAc2-PP-dolichol alpha-1,6-mannosyltransferase (EC 2.4.1.257). Genes: Alg2 (MALELE_R01215, A0A7K6GIC0)
  a beta-D-Man-(1->4)-beta-D-GlcNAc-(1->4)-alpha-D-GlcNAc-diphospho-di-trans,poly-cis-dolichol + GDP-alpha-D-mannose = an alpha-D-Man-(1->3)-beta-D-Man-(1->4)-beta-D-GlcNAc-(1->4)-alpha-D-GlcNAc-diphospho-di-trans,poly-cis-dolichol + GDP + H(+) [RHEA:29515]
  an alpha-D-Man-(1->3)-beta-D-Man-(1->4)-beta-D-GlcNAc-(1->4)-alpha-D-GlcNAc-diphospho-di-trans,poly-cis-dolichol + GDP-alpha-D-mannose = an alpha-D-Man-(1->3)-[alpha-D-Man-(1->6)]-beta-D-Man-(1->4)-beta-D-GlcNAc-(1->4)-alpha-D-GlcNAc-diphospho-di-trans,poly-cis-dolichol + GDP + H(+) [RHEA:29519]
  a beta-D-Man-(1->4)-beta-D-GlcNAc-(1->4)-alpha-D-GlcNAc-diphospho-di-trans,poly-cis-dolichol + GDP-alpha-D-mannose = an alpha-D-Man-(1->6)-beta-D-Man-(1->4)-beta-D-GlcNAc-(1->4)-alpha-D-GlcNAc-diphospho-di-trans,poly-cis-dolichol + GDP + H(+) [RHEA:79023]
  an alpha-D-Man-(1->6)-beta-D-Man-(1->4)-beta-D-GlcNAc-(1->4)-alpha-D-GlcNAc-diphospho-di-trans,poly-cis-dolichol + GDP-alpha-D-mannose = an alpha-D-Man-(1->3)-[alpha-D-Man-(1->6)]-beta-D-Man-(1->4)-beta-D-GlcNAc-(1->4)-alpha-D-GlcNAc-diphospho-di-trans,poly-cis-dolichol + GDP + H(+) [RHEA:79027]
Member: GDP-Man:Man3GlcNAc2-PP-dolichol alpha-1,2-mannosyltransferase (EC 2.4.1.131). Genes: Alg11 (MALELE_R01946, A0A7K6GWL6)
  an alpha-D-Man-(1->3)-[alpha-D-Man-(1->6)]-beta-D-Man-(1->4)-beta-D-GlcNAc-(1->4)-alpha-D-GlcNAc-diphospho-di-trans,poly-cis-dolichol + 2 GDP-alpha-D-mannose = an alpha-D-Man-(1->2)-alpha-D-Man-(1->2)-alpha-D-Man-(1->3)-[alpha-D-Man-(1->6)]-beta-D-Man-(1->4)-beta-D-GlcNAc-(1->4)-alpha-D-GlcNAc-diphospho-di-trans,poly-cis-dolichol + 2 GDP + 2 H(+) [RHEA:29523]
Member: dolichyl-P-Man:Man5GlcNAc2-PP-dolichol alpha-1,3-mannosyltransferase (EC 2.4.1.258). Genes: Alg3 (MALELE_R07304, A0A7K6GKA7)
  an alpha-D-Man-(1->2)-alpha-D-Man-(1->2)-alpha-D-Man-(1->3)-[alpha-D-Man-(1->6)]-beta-D-Man-(1->4)-beta-D-GlcNAc-(1->4)-alpha-D-GlcNAc-diphospho-di-trans,poly-cis-dolichol + a di-trans,poly-cis-dolichyl beta-D-mannosyl phosphate = an alpha-D-Man-(1->2)-alpha-D-Man-(1->2)-alpha-D-Man-(1->3)-[alpha-D-Man-(1->3)-alpha-D-Man-(1->6)]-beta-D-Man-(1->4)-beta-D-GlcNAc-(1->4)-alpha-D-GlcNAc-diphospho-di-trans,poly-cis-dolichol + a di-trans,poly-cis-dolichyl phosphate + H(+) [RHEA:29527]
Member: dolichyl-P-Man:Man7GlcNAc2-PP-dolichol alpha-1,6-mannosyltransferase (EC 2.4.1.260). Genes: Alg12 (MALELE_R03898, A0A7K6GRB9)
  an alpha-D-Man-(1->2)-alpha-D-Man-(1->2)-alpha-D-Man-(1->3)-[alpha-D-Man-(1->2)-alpha-D-Man-(1->3)-alpha-D-Man-(1->6)]-beta-D-Man-(1->4)-beta-D-GlcNAc-(1->4)-alpha-D-GlcNAc-diphospho-di-trans,poly-cis-dolichol + a di-trans,poly-cis-dolichyl beta-D-mannosyl phosphate = an alpha-D-Man-(1->2)-alpha-D-Man-(1->2)-alpha-D-Man-(1->3)-[alpha-D-Man-(1->2)-alpha-D-Man-(1->3)-[alpha-D-Man-(1->6)]-alpha-D-Man-(1->6)]-beta-D-Man-(1->4)-beta-D-GlcNAc-(1->4)-alpha-D-GlcNAc-diphospho-di-trans,poly-cis-dolichol + a di-trans,poly-cis-dolichyl phosphate + H(+) [RHEA:29535]
Member: dolichyl-P-Glc:Man9GlcNAc2-PP-dolichol alpha-1,3-glucosyltransferase (EC 2.4.1.267). Genes: Alg6 (MALELE_R06480, A0A7K6H275)
  an alpha-D-Man-(1->2)-alpha-D-Man-(1->2)-alpha-D-Man-(1->3)-[alpha-D-Man-(1->2)-alpha-D-Man-(1->3)-[alpha-D-Man-(1->2)-alpha-D-Man-(1->6)]-alpha-D-Man-(1->6)]-beta-D-Man-(1->4)-beta-D-GlcNAc-(1->4)-alpha-D-GlcNAc-diphospho-di-trans,poly-cis-dolichol + a di-trans,poly-cis-dolichyl beta-D-glucosyl phosphate = an alpha-D-Glc-(1->3)-alpha-D-Man-(1->2)-alpha-D-Man-(1->2)-alpha-D-Man-(1->3)-[alpha-D-Man-(1->2)-alpha-D-Man-(1->3)-[alpha-D-Man-(1->2)-alpha-D-Man-(1->6)]-alpha-D-Man-(1->6)]-beta-D-Man-(1->4)-beta-D-GlcNAc-(1->4)-alpha-D-GlcNAc-diphospho-di-trans,poly-cis-dolichol + a di-trans,poly-cis-dolichyl phosphate + H(+) [RHEA:30635]
Member: glucosylceramide beta-1,4-galactosyltransferase (EC 2.4.1.274). Genes: B4galt6 (MALELE_R09236, A0A7K6G8F1), B4galt5 (MALELE_R14082, A0A7K6GBF0)
  a beta-D-glucosyl-(1<->1')-N-acylsphing-4-enine + UDP-alpha-D-galactose = a beta-D-Gal-(1->4)-beta-D-Glc-(1<->1)-Cer(d18:1(4E)) + UDP + H(+) [RHEA:31495]
Member: protein O-mannose beta-1,4-N-acetylglucosaminyltransferase (EC 2.4.1.312). Genes: Pomgnt2 (MALELE_R05607, A0A7K6H198)
  3-O-(alpha-D-mannosyl)-L-threonyl-[protein] + UDP-N-acetyl-alpha-D-glucosamine = 3-O-(N-acetyl-beta-D-glucosaminyl-(1->4)-alpha-D-mannosyl)-L-threonyl-[protein] + UDP + H(+) [RHEA:37663]
Member: polypeptide N-acetylgalactosaminyltransferase (EC 2.4.1.41). Genes: Galnt14 (MALELE_R10691, A0A7K6GIB7), Galnt10 (MALELE_R11938, A0A7K6GMM9), Galnt3 (MALELE_R00072, A0A7K6H0T7), Galnt2 (MALELE_R08583, A0A7K6H2U7), Galntl6 (MALELE_R12777, A0A7K6H9A1), Galnt7 (MALELE_R12778, A0A7K6H9B2), Galnt11 (MALELE_R09468, A0A7K6H9M4)
  L-threonyl-[protein] + UDP-N-acetyl-alpha-D-galactosamine = a 3-O-[N-acetyl-alpha-D-galactosaminyl]-L-threonyl-[protein] + UDP + H(+) [RHEA:52424]
  L-seryl-[protein] + UDP-N-acetyl-alpha-D-galactosamine = a 3-O-[N-acetyl-alpha-D-galactosaminyl]-L-seryl-[protein] + UDP + H(+) [RHEA:23956]
Member: D-ribitol-5-phosphate cytidylyltransferase (EC 2.7.7.40). Genes: Ispd (MALELE_R06203, A0A7K6GEV8)
  D-ribulose 5-phosphate + CTP + H(+) = CDP-D-ribulose + diphosphate [RHEA:53612]
  D-ribitol 5-phosphate + CTP + H(+) = CDP-L-ribitol + diphosphate [RHEA:12456]
  D-ribose 5-phosphate + CTP + H(+) = CDP-D-ribose + diphosphate [RHEA:53872]
Member. Genes: Pomgnt1 (MALELE_R03004, A0A7K6GJC5)
  3-O-(alpha-D-mannosyl)-L-threonyl-[protein] + UDP-N-acetyl-alpha-D-glucosamine = 3-O-(N-acetyl-beta-D-glucosaminyl-(1->2)-alpha-D-mannosyl)-L-threonyl-[protein] + UDP + H(+) [RHEA:54128]
Member. Genes: Fut7 (MALELE_R03588, A0A7K6G8N5)
  an N-acetyl-alpha-neuraminyl-(2->3)-beta-D-galactosyl-(1->4)-N-acetyl-beta-D-glucosaminyl derivative + GDP-beta-L-fucose = an alpha-Neu5Ac-(2->3)-beta-D-Gal-(1->4)-[alpha-L-Fuc-(1->3)]-beta-D-GlcNAc derivative + GDP + H(+) [RHEA:56076]
Member: 4-galactosyl-N-acetylglucosaminide 3-alpha-L-fucosyltransferase (EC 2.4.1.152). Genes: Fut9 (MALELE_R14753, A0A7K6GEA2)
  an N-acetyl-alpha-neuraminyl-(2->3)-beta-D-galactosyl-(1->4)-N-acetyl-beta-D-glucosaminyl derivative + GDP-beta-L-fucose = an alpha-Neu5Ac-(2->3)-beta-D-Gal-(1->4)-[alpha-L-Fuc-(1->3)]-beta-D-GlcNAc derivative + GDP + H(+) [RHEA:56076]
  a beta-D-galactosyl-(1->4)-N-acetyl-beta-D-glucosaminyl derivative + GDP-beta-L-fucose = a beta-D-galactosyl-(1->4)-[alpha-L-fucosyl-(1->3)]-N-acetyl-beta-D-glucosaminyl derivative + GDP + H(+) [RHEA:14257]
  an alpha-Neu5Ac-(2->3)-beta-D-Gal-(1->4)-beta-D-GlcNAc-(1->3)-beta-D-Gal-(1->4)-beta-D-GlcNAc derivative + GDP-beta-L-fucose = an alpha-Neu5Ac-(2->3)-beta-D-Gal-(1->4)-beta-D-GlcNAc-(1->3)-beta-D-Gal-(1->4)-[alpha-L-Fuc-(1->3)]-beta-D-GlcNAc derivative + GDP + H(+) [RHEA:68044]
  a neolactoside nLc4Cer + GDP-beta-L-fucose = a neolactoside III(3)-alpha-Fuc-nLc4Cer + GDP + H(+) [RHEA:48376]
  alpha-N-glycoloylneuraminosyl-(2->3)-beta-D-galactosyl-(1->4)-N-acetyl-beta-D-glucosaminyl-(1->3)-beta-D-galactosyl-(1->4)-N-acetyl-beta-D-glucosaminyl-(1->3)-beta-D-galactosyl-(1->4)-beta-D-glucosyl-(1<->1')-ceramide + GDP-beta-L-fucose = alpha-N-glycoloylneuraminosyl-(2->3)-beta-D-galactosyl-(1->4)-N-acetyl-beta-D-glucosaminyl-(1->3)-beta-D-galactosyl-(1->4)-[alpha-L-fucosyl-(1->3)]-N-acetyl-beta-D-glucosaminyl-(1->3)-beta-D-galactosyl-(1->4)-beta-D-glucosyl-(1<->1')-ceramide + GDP + H(+) [RHEA:48388]
  an alpha-L-Fuc-(1->2)-beta-D-Gal-(1->4)-beta-D-GlcNAc derivative + GDP-beta-L-fucose = an alpha-L-Fuc-(1->2)-beta-D-Gal-(1->4)-[alpha-L-Fuc-(1->3)]-beta-D-GlcNAc derivative + GDP + H(+) [RHEA:77191]
  beta-D-Gal-(1->4)-beta-D-GlcNAc-(1->3)-beta-D-Gal-(1->4)-D-Glc + GDP-beta-L-fucose = beta-D-Gal-(1->4)-[alpha-L-Fuc-(1->3)]-beta-D-GlcNAc-(1->3)-beta-D-Gal-(1->4)-D-Glc + GDP + H(+) [RHEA:77187]
  alpha-D-galactosyl-(1->3)-beta-D-galactosyl-(1->4)-N-acetyl-beta-D-glucosaminyl-(1->3)-beta-D-galactosyl-(1->4)-beta-D-glucosyl-(1<->1')-ceramide + GDP-beta-L-fucose = a neolactoside IV(3)-alpha-Gal,III(3)-alpha-Fuc-nLc4Cer + GDP + H(+) [RHEA:48380]
Member. Genes: Uggt1 (MALELE_R00312, A0A7K6GT08)
  N(4)-(alpha-D-Man-(1->2)-alpha-D-Man-(1->2)-alpha-D-Man-(1->3)-[alpha-D-Man-(1->2)-alpha-D-Man-(1->3)-[alpha-D-Man-(1->2)-alpha-D-Man-(1->6)]-alpha-D-Man-(1->6)]-beta-D-Man-(1->4)-beta-D-GlcNAc-(1->4)-beta-D-GlcNAc)-L-asparaginyl-[protein] (N-glucan mannose isomer 9A1,2,3B1,2,3) + UDP-alpha-D-glucose = N(4)-(alpha-D-Glc-(1->3)-alpha-D-Man-(1->2)-alpha-D-Man-(1->2)-alpha-D-Man-(1->3)-[alpha-D-Man-(1->2)-alpha-D-Man-(1->3)-[alpha-D-Man-(1->2)-alpha-D-Man-(1->6)]-alpha-D-Man-(1->6)]-beta-D-Man-(1->4)-beta-D-GlcNAc-(1->4)-beta-D-GlcNAc)-L-asparaginyl-[protein] + UDP + H(+) [RHEA:61304]
Member: peptide-O-fucosyltransferase (EC 2.4.1.221). Genes: Fut11 (MALELE_R07469, A0A7K6GM74), Pofut1 (MALELE_R10266, A0A7K6H3F2), Fut10 (MALELE_R11599, A0A7K6H3T0)
  L-threonyl-[protein] + GDP-beta-L-fucose = 3-O-(alpha-L-fucosyl)-L-threonyl-[protein] + GDP + H(+) [RHEA:70491]
  L-seryl-[protein] + GDP-beta-L-fucose = 3-O-(alpha-L-fucosyl)-L-seryl-[protein] + GDP + H(+) [RHEA:63644]
Member: polyprenal reductase (EC 1.3.1.94); 3-oxo-5alpha-steroid 4-dehydrogenase (NADP(+)) (EC 1.3.1.22). Genes: Srd5a3 (MALELE_R08741, A0A7K6GV17)
  a di-trans,poly-cis-dolichal + NADP(+) = a di-trans,poly-cis-polyprenal + NADPH + H(+) [RHEA:80727]
  17beta-hydroxy-5alpha-androstan-3-one + NADP(+) = testosterone + NADPH + H(+) [RHEA:50820]
  androst-4-ene-3,17-dione + NADPH + H(+) = 5alpha-androstan-3,17-dione + NADP(+) [RHEA:50816]
  a 3-oxo-5alpha-steroid + NADP(+) = a 3-oxo-Delta(4)-steroid + NADPH + H(+) [RHEA:54384]
Other members. Genes: Ostc (MALELE_R04850, A0A7K6G8E2), Rpn2 (MALELE_R12140, A0A7K6G931), Galnt4 (MALELE_R14748, A0A7K6G9L2), Tmtc3 (MALELE_R04102, A0A7K6GA54), B4galt3 (MALELE_R04787, A0A7K6GBA8), Dad1 (MALELE_R00635, A0A7K6GDX2), Pomt2 (MALELE_R04801, A0A7K6GFT4), Ext1c (MALELE_R08491, A0A7K6GH00), Alg9 (MALELE_R12787, A0A7K6GID7), Rpn1 (MALELE_R05882, A0A7K6GIT9), Magt1 (MALELE_R12424, A0A7K6GJ26), Alg8 (MALELE_R09108, A0A7K6GK16), Dpm2 (MALELE_R00966, A0A7K6GKL8), Ext1 (MALELE_R12044, A0A7K6GNG5), Ddost (MALELE_R10797, A0A7K6GP78), Galnt18 (MALELE_R09691, A0A7K6GPV5), Ogt (MALELE_R08788, A0A7K6GU89), Galnt9 (MALELE_R07563, A0A7K6GVC6), Galnt1 (MALELE_R06455, A0A7K6GXD5), Tusc3 (MALELE_R05471, A0A7K6H1Y4), Galnt15 (MALELE_R09076, A0A7K6H5V3), Tmtc2 (MALELE_R09956, A0A7K6H639)
